Pathway: Porphyrin metabolism - Janibacter zhangyanbonis G349
KEGG pathway jzh00860
Organism: Janibacter zhangyanbonis G349
Genes are placed on KEGG's reference pathway by orthology. The organism may not use every step.
Only part of this genome's gene assignments is listed here.
Class: Metabolism > Metabolism of cofactors and vitamins

Porphyrins are a group of chemical compounds with the backbone ring structure consisting of four linked pyrrole units. Metal complexes of porphyrins, as well as those of corrinoids with the one-carbon shorter ring structure, play important biological roles. They include iron-containing heme, magnesium-containing chlorophyll, nickel-containing coenzyme F430 and cobalt-containing cobamide (such as vitamin B12 coenzyme) as shown in this map.

Reactions:
* L-Glutamate => L-Glutamyl-tRNA(Glu). tRNA(Glu) + L-Glutamate + ATP <=> L-Glutamyl-tRNA(Glu) + Diphosphate + AMP (R05578, EC 6.1.1.17). Catalysed by glutamyl-tRNA synthetase: gltX (ACQBJO_05290).
